DTDP-L-rhamnose biosynthesis in Corynebacterium bovis

Class: Carbohydrate biosynthesis. Proteins placed by automatic annotation (unreviewed entries).

Other members. Genes: CXF42_07095 (A0A426Q3Y9)
